Lipoprotein biosynthesis (diacylglyceryl transfer) in Desulfurispira natronophila

Class: Protein modification. Proteins placed by automatic annotation (unreviewed entries).

Member: phosphatidylglycerol--prolipoprotein diacylglyceryl transferase (EC 2.5.1.145). Genes: lgt (HNR37_002105, A0A7W7Y631)
  L-cysteinyl-[prolipoprotein] + a 1,2-diacyl-sn-glycero-3-phospho-(1'-sn-glycerol) = an S-1,2-diacyl-sn-glyceryl-L-cysteinyl-[prolipoprotein] + sn-glycerol 1-phosphate + H(+) [RHEA:56712]
